A KEGG organism pathway
Organism: Thiobacillus denitrificans (Prokaryotes > Bacteria > Betaproteobacteria > Thiobacillus)
Genes are placed on KEGG's reference pathway by orthology. The organism may not use every step.

Genes:
Tbd_2597: long-chain fatty-acid-CoA ligase [K01897; EC 6.2.1.3]
Tbd_2509: alanine-glyoxylate transaminase [K00830; EC 2.6.1.44, 2.6.1.45, 2.6.1.51]
Tbd_0854: isocitrate dehydrogenase (NADP) [K00031; EC 1.1.1.42]
Tbd_2311: catalase [K03781; EC 1.11.1.6]
Tbd_0659: superoxide dismutase, Cu-Zn [K04565; EC 1.15.1.1]
Tbd_0906: superoxide dismutase, Cu/Zn [K04565; EC 1.15.1.1]
Tbd_1015: superoxide dismutase, Fe [K04564; EC 1.15.1.1]
Tbd_2256: superoxide dismutase [K04564; EC 1.15.1.1]

This pathway is Peroxisome - Thiobacillus denitrificans.
KEGG pathway tbd04146
Class: Cellular Processes > Transport and catabolism
